Gluconeogenesis in Parasteatoda tepidariorum

Class: Carbohydrate biosynthesis. Proteins placed by automatic annotation (unreviewed entries).

Member: triose-phosphate isomerase (EC 5.3.1.1). Genes: A0A2L2Y0H6
  D-glyceraldehyde 3-phosphate = dihydroxyacetone phosphate [RHEA:18585]
Other members. Genes: A0A2L2Y3V0, A0A2L2Y481, A0A2L2YG66
